Organism: Solanum lycopersicum
Source: MapMan bin assignment (MapMan store resource 539)

Genes assigned to this bin (1):
- LOC101260070 (glycine dehydrogenase (decarboxylating), mitochondrial)

MapMan bin: Photosynthesis > photorespiration > glycine decarboxylase complex > glycine dehydrogenase component P-protein
Identifier: 1.3.4.1
Parent bin: Photosynthesis > photorespiration > glycine decarboxylase complex
